Organism: Chitinophaga silvatica. Proteins placed by automatic annotation (unreviewed entries).

Sub-pathway: L-cysteine from L-serine
Step 2 of 2: cysteine synthase (EC 2.5.1.47). Genes: DVR12_07385 (A0A3E1YEL4)
  O-acetyl-L-serine + hydrogen sulfide = L-cysteine + acetate [RHEA:14829]

Pathway: L-cysteine biosynthesis (amino-acid biosynthesis) in Chitinophaga silvatica.
